Target: Tax1bp1
Organism: Mus musculus (translated from human by orthology)
Identifier: Q3UKC1
Protein name: Tax1-binding protein 1 homolog

Regulation collected from pathway and interaction resources:
- Phosphorylation at Ser619 by Chuk [PhosphoSite, REACH, SIGNOR, Sparser, dbPTM; PMID 21765415, 22435550]
- Phosphorylation at Ser693 by Chuk [PhosphoSite, REACH, SIGNOR, Sparser, dbPTM; PMID 21765415, 22435550]; Chuk [SIGNOR; PMID 21765415]